One subsystem of 631.40 (emmamglass/ProbioticsAndWomensHealth), a genome-scale metabolic model of Yersinia intermedia: 15 reactions and 18 genes.
The model file names no subsystems; reactions are grouped by the subsystem or pathway that their identifiers have in BiGG, VMH, KEGG or MetaCyc, so a group may be only a fragment of its pathway.
Identifiers like lpil:LIP_0154 are KEGG genes, often of other species, which seem to stand in for this genome's matching genes.

1. 5-Formyltetrahydrofolate Cyclo-Ligase, EC 6.3.3.2
   5-Formyltetrahydrofolate + ATP -> ADP + Phosphate + 5-10-Methenyltetrahydrofolate  (cytosol)
   Genes: lpil:LIP_0154 or yin:CH53_2614 or lki:LKI_09915

2. Methenyltetrahydrofolate Cyclohydrolase, EC 3.5.4.9
   10-Formyltetrahydrofolate + H+ <-> 5-10-Methenyltetrahydrofolate + H2O  (cytosol)
   Genes: yin:CH53_2936

3. Methylenetetrahydrofolate Dehydrogenase (Nadp+), EC 1.5.1.5
   NADPH + 5-10-Methenyltetrahydrofolate <-> NADP + 5-10-Methylenetetrahydrofolate  (cytosol)
   Genes: yin:CH53_2936

4. 5-Methyltetrahydrofolate:Nad+ Oxidoreductase, EC 1.5.1.20
   NADH + H+ + 5-10-Methylenetetrahydrofolate <-> NAD + 5-Methyltetrahydrofolate  (cytosol)
   Genes: yin:CH53_1909 or bbar:RHAL1_02630

5. 5,10-methylenetetrahydrofolate reductase (FADH)-(NADP), EC 1.5.1.20
   NADPH + H+ + 5-10-Methylenetetrahydrofolate <-> NADP + 5-Methyltetrahydrofolate  (cytosol)
   Genes: yin:CH53_1909 or bbar:RHAL1_02630

6. N2-Formyl-N1-(5-phospho-D-ribosyl)glycinamide formyltransferase, EC 2.1.2.2
   2 H+ + Tetrahydrofolate + N-Formyl-GAR <-> GAR + H2O + 5-10-Methenyltetrahydrofolate  (cytosol)
   Genes: yin:CH53_586 or yep:YE105_C2967 or yin:CH53_4347

7. RXN-6321, EC 2.1.2.10
   H+ + 5-Formyltetrahydrofolate -> H2O + 5-10-Methenyltetrahydrofolate  (cytosol)
   Genes: yin:CH53_2620 or hmu:Hmuk_0266

8. 5,6,7,8-Tetrahydrofolate:Nadp+ Oxidoreductase, EC 1.5.1.3
   Folate + 2 NADPH + 2 H+ <-> 2 NADP + Tetrahydrofolate  (cytosol)
   Genes: yin:CH53_1061 or this:HZT40_08735

9. 5,6,7,8-tetrahydrofolate:NADP+ oxidoreductase, EC 1.5.1.3
   NADP + Tetrahydrofolate <-> NADPH + H+ + Dihydrofolate  (cytosol)
   Genes: yin:CH53_1061 or this:HZT40_08735

10. Dihydrofolate:NAD+ oxidoreductase, EC 1.5.1.3
   Dihydrofolate + NAD <-> NADH + H+ + Folate  (cytosol)
   Genes: yin:CH53_1061 or this:HZT40_08735

11. 5,6,7,8-Tetrahydrofolate:NAD+ oxidoreductase, EC 1.5.1.3
   2 NAD + Tetrahydrofolate <-> 2 NADH + 2 H+ + Folate  (cytosol)
   Genes: yin:CH53_1061 or this:HZT40_08735

12. Dihydrofolate:NADP+ oxidoreductase, EC 1.5.1.3
   NADP + Dihydrofolate <-> NADPH + H+ + Folate  (cytosol)
   Genes: yin:CH53_1061 or this:HZT40_08735

13. 5,6,7,8-Tetrahydrofolate:NAD+ oxidoreductase, EC 1.5.1.3
   NADH + H+ + Dihydrofolate <-> NAD + Tetrahydrofolate  (cytosol)
   Genes: yin:CH53_1061 or this:HZT40_08735

14. 10-Formyltetrahydrofolate:L-methionyl-tRNA N-formyltransferase, EC 2.1.2.9
   L-Methionyl-tRNA + 10-Formyltetrahydrofolate <-> N-Formylmethionyl-tRNA + H+ + Tetrahydrofolate  (cytosol)
   Genes: yin:CH53_1455 or srb:P148_SR1C001G0826 or para:BTO02_28405 or tmr:Tmar_0918

15. Formate--Tetrahydrofolate Ligase, EC 6.3.4.3
   ATP + Formate + Tetrahydrofolate <-> ADP + Phosphate + 10-Formyltetrahydrofolate  (cytosol)
   Genes: yin:CH53_3938

Genes: yin:CH53_2936, lpil:LIP_0154, yin:CH53_2614, lki:LKI_09915, yin:CH53_2620, hmu:Hmuk_0266, yin:CH53_1061, this:HZT40_08735, yin:CH53_1455, srb:P148_SR1C001G0826, para:BTO02_28405, tmr:Tmar_0918, yin:CH53_3938, yin:CH53_1909, bbar:RHAL1_02630, yin:CH53_586, yep:YE105_C2967, yin:CH53_4347

Subsystem: One carbon pool by folate